# Cell cycle organisation > mitosis and meiosis > sister chromatid separation > spindle assembly checkpoint machinery > checkpoint protein (RAD17)

Organism: Secale cereale
Source: MapMan bin assignment (PLAZA 5.0)

Genes assigned to this bin (1):
- GWHGASIY038451

Identifier: 13.3.4.5.8
Parent bin: Cell cycle organisation > mitosis and meiosis > sister chromatid separation > spindle assembly checkpoint machinery
